GDP-L-fucose biosynthesis via de novo pathway in Hypericibacter terrae

Class: Nucleotide-sugar biosynthesis. Proteins placed by automatic annotation (unreviewed entries).

Sub-pathway: GDP-L-fucose from GDP-alpha-D-mannose
Step 2 of 2: GDP-L-fucose synthase (EC 1.1.1.271). Genes: fcl (FRZ44_08370, A0A5J6MDV6)
  GDP-beta-L-fucose + NADP(+) = GDP-4-dehydro-alpha-D-rhamnose + NADPH + H(+) [RHEA:18885]
